Organism: Oppiella nova. Proteins placed by automatic annotation (unreviewed entries).

Sub-pathway: UDP-alpha-D-glucuronate from UDP-alpha-D-glucose
Step 1 of 1: UDP-glucose 6-dehydrogenase (EC 1.1.1.22). Genes: ONB1V03_LOCUS4113 (A0A7R9LKY0)
  UDP-alpha-D-glucose + 2 NAD(+) + H2O = UDP-alpha-D-glucuronate + 2 NADH + 3 H(+) [RHEA:23596]

Pathway: UDP-alpha-D-glucuronate biosynthesis (nucleotide-sugar biosynthesis) in Oppiella nova.
